D-glucarate degradation in Pseudoduganella namucuonensis

Class: Carbohydrate acid metabolism. Proteins placed by automatic annotation (unreviewed entries).

Sub-pathway: 2,5-dioxopentanoate from D-glucarate
Step 1 of 2: glucarate dehydratase (EC 4.2.1.40). Genes: SAMN05216552_101454 (A0A1I7K0Q4)
  D-glucarate = 5-dehydro-4-deoxy-D-glucarate + H2O [RHEA:14573]
Step 2 of 2: 5-dehydro-4-deoxyglucarate dehydratase (EC 4.2.1.41). Genes: SAMN05216552_1001215 (A0A1I7EXD5)
  5-dehydro-4-deoxy-D-glucarate + H(+) = 2,5-dioxopentanoate + CO2 + H2O [RHEA:24608]
